# Cell cycle organisation > mitosis and meiosis > meiotic recombination > meiotic crossover > class I interference-sensitive crossover pathway > SHOC1-PTD heterodimer > component PTD

Organism: Aquilegia oxysepala
Source: MapMan bin assignment (PLAZA 5.0)

Genes assigned to this bin (1):
- Aqoxy7G01951

Identifier: 13.3.5.5.1.4.1
Parent bin: Cell cycle organisation > mitosis and meiosis > meiotic recombination > meiotic crossover > class I interference-sensitive crossover pathway > SHOC1-PTD heterodimer
